A KEGG organism pathway
Organism: Kaistella daneshvariae (Prokaryotes > Bacteria > Bacteroidota > Kaistella)
Derived from the reference map by orthology, which does not show that the pathway is active here.
Only part of this genome's gene assignments is listed here.

Genes
  EIB71_06385: DNA-directed RNA polymerase subunit alpha [K03040; EC 2.7.7.6]
  rpoB (EIB71_02875): DNA-directed RNA polymerase subunit beta [K03043; EC 2.7.7.6]
  rpoC (EIB71_02870): DNA-directed RNA polymerase subunit beta' [K03046; EC 2.7.7.6]

The pathway described above: RNA polymerase - Kaistella daneshvariae
KEGG pathway kda03020
Class: Genetic Information Processing > Transcription
